Pyruvate metabolism in Actinomadura macra NBRC 14102
Subsystem of EMBL GEMs Actinomadura macra NBRC 14102, a genome-scale metabolic model of Actinomadura macra NBRC 14102. It holds 10 reactions and 15 genes.
The model file names no subsystems; reactions are grouped by the subsystem or pathway that their identifiers have in BiGG, VMH, KEGG or MetaCyc, so a group may be only a fragment of its pathway.

1. Acetate kinase (ACKr), EC 2.7.2.15
   Acetate + ATP ⇌ Acetyl phosphate + ADP  (cytosol)
   Genes: WP_067456086.1

2. Acetyl-CoA synthetase (ACS), EC 6.2.1.1
   Acetate + ATP + Coenzyme A → Acetyl-CoA + AMP + Diphosphate  (cytosol)
   Genes: WP_067450082.1 or WP_067450357.1 or WP_067453593.1 or WP_067459890.1 or WP_067461019.1

3. Acetaldehyde dehydrogenase (acetylating) (ACALD), EC 1.2.1.10
   Acetaldehyde + Coenzyme A + Nicotinamide adenine dinucleotide ⇌ Acetyl-CoA + H+ + Nicotinamide adenine dinucleotide - reduced  (cytosol)
   Genes: WP_067461390.1

4. Aldose reductase (acetol) (ALR3)
   Acetol + H+ + Nicotinamide adenine dinucleotide phosphate - reduced → (S)-Propane-1,2-diol + Nicotinamide adenine dinucleotide phosphate  (cytosol)

5. Lactate racemase (LacR), EC 5.1.2.1
   L-Lactate ⇌ D-Lactate  (cytosol)

6. D-Lactaldehyde NAD+ oxidoreductase (glutathione-formylating) (LALDO)
   Reduced glutathione + D-Lactaldehyde + Nicotinamide adenine dinucleotide ⇌ H+ + (R)-S-Lactoylglutathione + Nicotinamide adenine dinucleotide - reduced  (cytosol)
   Genes: WP_084264942.1

7. Oxaloacetate decarboxylase (OAADC), EC 4.1.1.3
   H+ + Oxaloacetate → CO2 + Pyruvate  (cytosol)
   Genes: WP_067449666.1 or WP_067458053.1

8. Pyruvate decarboxylase (PYRDC), EC 4.1.1.1
   H+ + Pyruvate → Acetaldehyde + CO2  (cytosol)
   Genes: WP_084265764.1

9. Alcohol dehydrogenase  reverse rxn  acetaldehyde   ethanol (ALCD2ir), EC 1.1.1.71
   Acetaldehyde + H+ + Nicotinamide adenine dinucleotide - reduced → Ethanol + Nicotinamide adenine dinucleotide  (cytosol)
   Genes: WP_067467652.1 or WP_084265697.1

10. Alcohol dehydrogenase (ethanol) (ALCD2x), EC 1.1.1.71
   Ethanol + Nicotinamide adenine dinucleotide ⇌ Acetaldehyde + H+ + Nicotinamide adenine dinucleotide - reduced  (cytosol)
   Genes: WP_067456292.1 or WP_067456726.1 or WP_067467652.1 or WP_084265697.1 or WP_084265764.1

Genes: WP_067461390.1, WP_067456086.1, WP_067450082.1, WP_067450357.1, WP_067453593.1, WP_067459890.1, WP_067461019.1, WP_067467652.1, WP_084265697.1, WP_067456292.1, WP_067456726.1, WP_084265764.1, WP_084264942.1, WP_067449666.1, WP_067458053.1